A KEGG organism pathway
Organism: Aphelocoma coerulescens (scrub jay) (Eukaryotes > Animals > Birds > Passeriformes)
Projected from a reference pathway through KEGG orthologs, so not all of it need apply to this organism.
Only part of this genome's gene assignments is listed here.

Reactions:
- 2-Aminoethylphosphonate => CMP-2-aminoethylphosphonate. CTP + 2-Aminoethylphosphonate <=> Diphosphate + CMP-2-aminoethylphosphonate (R04247, EC 2.7.7.14). Catalysed by ethanolamine-phosphate cytidylyltransferase: PCYT2 (138120219).
- CMP-2-aminoethylphosphonate => Diacylglyceryl-2-aminoethylphosphonate. CMP-2-aminoethylphosphonate + 1,2-Diacyl-sn-glycerol <=> CMP + Diacylglyceryl-2-aminoethylphosphonate (R04920, EC 2.7.8.1). Catalysed by ethanolaminephosphotransferase: 138105077, SELENOI (138108793); choline/ethanolamine phosphotransferase: CEPT1 (138098880).
- N-Trimethyl-2-aminoethylphosphonate => CMP-N-trimethyl-2-aminoethylphosphonate. CTP + N-Trimethyl-2-aminoethylphosphonate <=> Diphosphate + CMP-N-trimethyl-2-aminoethylphosphonate (R02590, EC 2.7.7.15). Catalysed by choline-phosphate cytidylyltransferase: PCYT1A (138114682), PCYT1B (138121637).
- CMP-N-trimethyl-2-aminoethylphosphonate => Diacylglyceryl-N-trimethyl-2-aminoethylphosphonate. CMP-N-trimethyl-2-aminoethylphosphonate + 1,2-Diacyl-sn-glycerol <=> CMP + Diacylglyceryl-N-trimethyl-2-aminoethylphosphonate (R04922, EC 2.7.8.2). Catalysed by diacylglycerol cholinephosphotransferase: CHPT1 (138104165); choline/ethanolamine phosphotransferase: CEPT1.

The pathway described above: Phosphonate and phosphinate metabolism - Aphelocoma coerulescens (scrub jay)
KEGG pathway acoe00440
Class: Metabolism > Metabolism of other amino acids

Natural products containing carbon-phosphorous bonds, so-called C-P compounds, are derivatives of phosphonate and phosphinate with substitution of alkyl group for hydrogen of phosphorus-hydrogen bonds. C-P compounds have been found in many organisms, but only protists and bacteria, mostly Actinobacteria, have biosynthetic capacity. A common reaction in the biosynthetic pathway is C-P bond forming reaction from phosphoenolpyruvate (PEP) to phosphonopyruvate (PnPy) catalyzed by PEP phosphomutase. 2-Aminoethylphosphonate (AEP) is the most abundant C-P compound in the natural world. AEP derivatives include phosphonoprotein, phosphonoglycan, and phosphonolipid. Other known C-P compounds are bioactive substances used in medicine (antibiotics) and agriculture (herbicide) such as fosfomycin, FR-33289, rhizocticin, and bialaphos.
